RNA processing > pre-mRNA splicing > U2-type-intron-specific major spliceosome > U2 small nuclear ribonucleoprotein particle (snRNP) > U2AF pre-RNA splicing auxiliary factor heterodimer
Marchantia polymorpha, MapMan bin assignment (PLAZA 5.0)

Identifier: 16.2.1.2.11
Parent bin: RNA processing > pre-mRNA splicing > U2-type-intron-specific major spliceosome > U2 small nuclear ribonucleoprotein particle (snRNP)
Child terms with annotated genes: RNA processing > pre-mRNA splicing > U2-type-intron-specific major spliceosome > U2 small nuclear ribonucleoprotein particle (snRNP) > U2AF pre-RNA splicing auxiliary factor heterodimer > small subunit U2AF1/U2AF35 (1); RNA processing > pre-mRNA splicing > U2-type-intron-specific major spliceosome > U2 small nuclear ribonucleoprotein particle (snRNP) > U2AF pre-RNA splicing auxiliary factor heterodimer > large subunit U2AF2/U2AF65 (2)

RNA processing > pre-mRNA splicing > U2-type-intron-specific major spliceosome > U2 small nuclear ribonucleoprotein particle (snRNP) > U2AF pre-RNA splicing auxiliary factor heterodimer > small subunit U2AF1/U2AF35 (1):
- Mapoly0091s0013

RNA processing > pre-mRNA splicing > U2-type-intron-specific major spliceosome > U2 small nuclear ribonucleoprotein particle (snRNP) > U2AF pre-RNA splicing auxiliary factor heterodimer > large subunit U2AF2/U2AF65 (2):
Mapoly0038s0101, Mapoly0038s0053
